Organism: Pedobacter miscanthi. Proteins placed by automatic annotation (unreviewed entries).

Sub-pathway: L-serine from 3-phospho-D-glycerate
Step 2 of 3: phosphoserine transaminase (EC 2.6.1.52). Genes: serC (DRW42_11475, A0A366L1P0), serC (DRW42_09990, A0A366L274)
  O-phospho-L-serine + 2-oxoglutarate = 3-phosphooxypyruvate + L-glutamate [RHEA:14329]
  4-(phosphooxy)-L-threonine + 2-oxoglutarate = (R)-3-hydroxy-2-oxo-4-phosphooxybutanoate + L-glutamate [RHEA:16573]

Pathway: L-serine biosynthesis (amino-acid biosynthesis) in Pedobacter miscanthi.
